# Oxidative phosphorylation - Cutibacterium granulosum
KEGG pathway cgrn00190
Organism: Cutibacterium granulosum (Prokaryotes > Bacteria > Actinomycetota > Cutibacterium)
The steps and any description are KEGG's general ones. This genome's genes are matched to them by orthology.
Class: Metabolism > Energy metabolism

Reactions
- Succinate + Quinone => Fumarate + Hydroquinone. Quinone + Succinate <=> Hydroquinone + Fumarate (R02164, EC 1.3.5.1). Catalysed by succinate dehydrogenase flavoprotein subunit: frdA (4412665_01114); succinate dehydrogenase iron-sulfur subunit: frdB (4412665_01115); succinate dehydrogenase cytochrome b subunit: 4412665_01113.
- Ubiquinone + NADH + H+ => Ubiquinol + NAD+. Ubiquinone + NADH + H+ + 4 H+ <=> Ubiquinol + NAD+ + 4 H+ (R11945, EC 7.1.1.2). Catalysed by NADH-quinone oxidoreductase subunit A: ndhC (4412665_00110); NADH-quinone oxidoreductase subunit B: nqo6 (4412665_00109); NADH-quinone oxidoreductase subunit C: nqo5 (4412665_00080), nuoC (4412665_00108); NADH-quinone oxidoreductase subunit D: nqo4 (4412665_00107), ndhH (4412665_00215); NADH-quinone oxidoreductase subunit E: nuoE (4412665_00106); NADH-quinone oxidoreductase subunit F: nqo1 (4412665_00105); NADH-quinone oxidoreductase subunit G: nqo3 (4412665_00104); NADH-quinone oxidoreductase subunit H: nuoH (4412665_00103); NADH-quinone oxidoreductase subunit I: 4412665_00079, nqo9 (4412665_00102); NADH-quinone oxidoreductase subunit J: nuoJ (4412665_00101); NADH-quinone oxidoreductase subunit K: nuoK (4412665_00100); NADH-quinone oxidoreductase subunit L: nuoL (4412665_00099); NADH-quinone oxidoreductase subunit M: nuoM (4412665_00098); NADH-quinone oxidoreductase subunit N: nuoN (4412665_00097).

Other genes on the map
- cydA (4412665_00570): Cytochrome d ubiquinol oxidase subunit 1 [K00425; EC 7.1.1.7]
- cydB (4412665_00569): Cytochrome d ubiquinol oxidase subunit 2 [K00426; EC 7.1.1.7]
- atpA (4412665_01397): ATP synthase subunit alpha [K02111; EC 7.1.2.2, 7.2.2.1]
- atpD (4412665_01395): ATP synthase subunit beta [K02112; EC 7.1.2.2, 7.2.2.1]
- atpG (4412665_01396): F-ATPase gamma subunit [K02115]
- atpH (4412665_01398): F-type ATPase subunit delta [K02113]
- atpC (4412665_01394): F-ATPase epsilon subunit [K02114]
- atpB (4412665_01401): F-ATPase subunit 6 [K02108]
- atpF (4412665_01399): F-type ATPase subunit b [K02109]
- atpE (4412665_01400): Lipid-binding protein [K02110]
- ppa (4412665_00230): Inorganic pyrophosphatase [K01507; EC 3.6.1.1]
- ppk (4412665_00179): Polyphosphate kinase [K00937; EC 2.7.4.1]
- 4412665_01324: polyphosphate kinase 2 [K22468; EC 2.7.4.34]

Compounds on the reference map, across all species
H2O; ATP; NAD+; NADH; Oxygen; ADP; Orthophosphate; Diphosphate; Succinate; H+; Fumarate; Triphosphate

Modules complete in this genome
- NADH:quinone oxidoreductase, prokaryotes (M00144)
- F-type ATPase, prokaryotes and chloroplasts (M00157)
